2-deoxy-D-ribose 1-phosphate degradation in Photobacterium aphoticum

Class: Carbohydrate degradation. Proteins placed by automatic annotation (unreviewed entries).

Sub-pathway: D-glyceraldehyde 3-phosphate and acetaldehyde from 2-deoxy-alpha-D-ribose 1-phosphate
Step 2 of 2: deoxyribose-phosphate aldolase (EC 4.1.2.4). Genes: deoC (ABT58_10850, A0A0J1JFY5)
  2-deoxy-D-ribose 5-phosphate = D-glyceraldehyde 3-phosphate + acetaldehyde [RHEA:12821]
